CDP-diacylglycerol biosynthesis in Bergeyella cardium

Class: Phospholipid metabolism. Proteins placed by automatic annotation (unreviewed entries).

Sub-pathway: CDP-diacylglycerol from sn-glycerol 3-phosphate
Step 3 of 3: phosphatidate cytidylyltransferase (EC 2.7.7.41). Genes: DBX24_04205 (A0A6P1QWR9)
  a 1,2-diacyl-sn-glycero-3-phosphate + CTP + H(+) = a CDP-1,2-diacyl-sn-glycerol + diphosphate [RHEA:16229]
